A KEGG organism pathway
Organism: Sciurus vulgaris (Eurasian red squirrel)
Genes are placed on KEGG's reference pathway by orthology. The organism may not use every step.
Only part of this genome's gene assignments is listed here.

Reaction sequence 1 (genes listed for only part of it):
1) Propanoyl-CoA => (S)-Methylmalonyl-CoA. ATP + Propanoyl-CoA + HCO3- <=> ADP + Orthophosphate + (S)-Methylmalonyl-CoA (R01859, EC 6.4.1.3). Catalysed by propionyl-CoA carboxylase alpha subunit: PCCA (306660415); propionyl-CoA carboxylase beta subunit: PCCB (306638162).
2) (S)-Methylmalonyl-CoA => (R)-Methylmalonyl-CoA. Reaction R02765.
3) (R)-Methylmalonyl-CoA <=> Succinyl-CoA (R00833, EC 5.4.99.2). Catalysed by methylmalonyl-CoA mutase: MMUT (306665547).

Further reactions:
* Hydrogen peroxide => Oxygen. 2 Hydrogen peroxide <=> Oxygen + 2 H2O (R00009, EC 1.11.1.6). Catalysed by catalase: CAT (306639568).
* Glyoxylate + L-Glutamate => 2-Oxoglutarate + Glycine. Glycine + 2-Oxoglutarate <=> Glyoxylate + L-Glutamate (R00372, EC 2.6.1.44). Catalysed by alanine-glyoxylate transaminase / (R)-3-amino-2-methylpropionate-pyruvate transaminase: AGXT2 (306664711); alanine-glyoxylate transaminase / serine-glyoxylate transaminase / serine-pyruvate transaminase: AGXT (306658425).
* Glyoxylate => Glycine. L-Alanine + Glyoxylate <=> Pyruvate + Glycine (R00369, EC 2.6.1.44). Catalysed by alanine-glyoxylate transaminase / (R)-3-amino-2-methylpropionate-pyruvate transaminase: AGXT2; alanine-glyoxylate transaminase / serine-glyoxylate transaminase / serine-pyruvate transaminase: AGXT.
* L-Serine + Glyoxylate <=> Hydroxypyruvate + Glycine (R00588, EC 2.6.1.45). Catalysed by alanine-glyoxylate transaminase / serine-glyoxylate transaminase / serine-pyruvate transaminase: AGXT.
* Hydroxypyruvate => D-Glycerate. D-Glycerate + NAD+ <=> Hydroxypyruvate + NADH + H+ (R01388, EC 1.1.1.81). Catalysed by glyoxylate/hydroxypyruvate reductase: GRHPR (306645624).
* Hydroxypyruvate => D-Glycerate. D-Glycerate + NADP+ <=> Hydroxypyruvate + NADPH + H+ (R01392, EC 1.1.1.79, 1.1.1.81). Catalysed by glyoxylate/hydroxypyruvate reductase: GRHPR.
* Glycine => Ammonia. Glycine + Tetrahydrofolate + NAD+ <=> 5,10-Methylenetetrahydrofolate + Ammonia + CO2 + NADH + H+ (R01221, EC 1.4.1.27). Catalysed by dihydrolipoyl dehydrogenase: DLD (306667415); glycine cleavage system T protein (aminomethyltransferase): AMT (306670699).
* Citrate <=> cis-Aconitate. Citrate <=> cis-Aconitate + H2O (R01325, EC 4.2.1.3). Catalysed by aconitate hydratase: ACO1 (306644975), ACO2 (306661892).
* cis-Aconitate <=> Isocitrate. Isocitrate <=> cis-Aconitate + H2O (R01900, EC 4.2.1.3). Catalysed by aconitate hydratase: ACO1, ACO2.
* (S)-Malate <=> Oxaloacetate. (S)-Malate + NAD+ <=> Oxaloacetate + NADH + H+ (R00342, EC 1.1.1.37). Catalysed by malate dehydrogenase: MDH2 (306649999).
* Glycolate <=> Glyoxylate. Glycolate + NADP+ <=> Glyoxylate + NADPH + H+ (R00465, EC 1.1.1.79). Catalysed by glyoxylate/hydroxypyruvate reductase: GRHPR.
* Hydroxypyruvate <=> 2-Hydroxy-3-oxopropanoate (R01394, EC 5.3.1.22). Catalysed by hydroxypyruvate isomerase: HYI (306637801).
* D-Glycerate => 2-Phospho-D-glycerate. D-Glycerate + ATP <=> 2-Phospho-D-glycerate + ADP (R08572, EC 2.7.1.165). Catalysed by glycerate 2-kinase: GLYCTK (306638147).
* Acetate => Acetyl-CoA. ATP + Acetate + CoA <=> AMP + Diphosphate + Acetyl-CoA (R00235, EC 6.2.1.1). Catalysed by acetyl-CoA synthetase: ACSS1 (306650995), ACSS2 (306654511).

The pathway described above: Glyoxylate and dicarboxylate metabolism - Sciurus vulgaris (Eurasian red squirrel)
KEGG pathway svul00630
Class: Metabolism > Carbohydrate metabolism
